# Pantothenate and CoA biosynthesis - Microchaete diplosiphon
KEGG pathway mdp00770
Organism: Microchaete diplosiphon (Prokaryotes > Bacteria > Cyanobacteriota > Microchaete)
Genes are placed on KEGG's reference pathway by orthology. The organism may not use every step.
Only part of this genome's gene assignments is listed here.
Class: Metabolism > Metabolism of cofactors and vitamins

Pantothenate biosynthesis, valine/L-aspartate => pantothenate (module M00119, partly present):
1) L-Valine <=> 3-Methyl-2-oxobutanoic acid. Reaction R01214.
2) 3-Methyl-2-oxobutanoic acid => 2-Dehydropantoate. 5,10-Methylenetetrahydrofolate + 3-Methyl-2-oxobutanoic acid + H2O <=> Tetrahydrofolate + 2-Dehydropantoate (R01226, EC 2.1.2.11). Catalysed by 3-methyl-2-oxobutanoate hydroxymethyltransferase: NIES3275_59420.
3) 2-Dehydropantoate <=> (R)-Pantoate. (R)-Pantoate + NADP+ <=> 2-Dehydropantoate + NADPH + H+ (R02472, EC 1.1.1.169). Catalysed by 2-dehydropantoate 2-reductase: NIES3275_09550.
4) New starting compound: L-Aspartate => beta-Alanine. L-Aspartate <=> beta-Alanine + CO2 (R00489, EC 4.1.1.11). Catalysed by aspartate 1-decarboxylase: NIES3275_06110.
5) (R)-Pantoate + beta-Alanine => Pantothenate. ATP + (R)-Pantoate + beta-Alanine <=> AMP + Diphosphate + Pantothenate (R02473, EC 6.3.2.1). Catalysed by pantoate ligase / CMP/dCMP kinase: NIES3275_13710.

Further reactions:
* D-4'-Phosphopantothenate => (R)-4'-Phosphopantothenoyl-L-cysteine. CTP + D-4'-Phosphopantothenate + L-Cysteine <=> CMP + Diphosphate + (R)-4'-Phosphopantothenoyl-L-cysteine (R04231, EC 6.3.2.5). Catalysed by phosphopantothenoylcysteine decarboxylase / phosphopantothenate---cysteine ligase: NIES3275_14300.
* (R)-4'-Phosphopantothenoyl-L-cysteine => Pantetheine 4'-phosphate. (R)-4'-Phosphopantothenoyl-L-cysteine <=> Pantetheine 4'-phosphate + CO2 (R03269, EC 4.1.1.36). Catalysed by phosphopantothenoylcysteine decarboxylase / phosphopantothenate---cysteine ligase: NIES3275_14300.
* Pantothenate => D-4'-Phosphopantothenate. ATP + Pantothenate <=> ADP + D-4'-Phosphopantothenate (R03018, EC 2.7.1.33). Catalysed by type III pantothenate kinase: NIES3275_37510.
* Dephospho-CoA => CoA. ATP + Dephospho-CoA <=> ADP + CoA (R00130, EC 2.7.1.24). Catalysed by dephospho-CoA kinase: NIES3275_39320.
* 3-Aminopropanal => beta-Alanine. 3-Aminopropanal + NAD+ + H2O <=> beta-Alanine + NADH + H+ (R00904, EC 1.2.1.3). Catalysed by aldehyde dehydrogenase (NAD+): NIES3275_29570.
* Pyruvate => (S)-2-Acetolactate. (S)-2-Acetolactate + CO2 <=> 2 Pyruvate (R00226, EC 2.2.1.6). Catalysed by acetolactate synthase I/II/III large subunit: NIES3275_47180, NIES3275_53700; acetolactate synthase I/III small subunit: ilvH (NIES3275_37910).
* (S)-2-Acetolactate => (R)-2,3-Dihydroxy-3-methylbutanoate. (R)-2,3-Dihydroxy-3-methylbutanoate + NADP+ <=> (S)-2-Acetolactate + NADPH + H+ (R04439, EC 1.1.1.86). Catalysed by ketol-acid reductoisomerase: NIES3275_09430.
* (R)-2,3-Dihydroxy-3-methylbutanoate => 3-Methyl-2-oxobutanoic acid. (R)-2,3-Dihydroxy-3-methylbutanoate <=> 3-Methyl-2-oxobutanoic acid + H2O (R04441, EC 4.2.1.9). Catalysed by dihydroxy-acid dehydratase: NIES3275_30920, NIES3275_46960.
* Pantetheine => Pantetheine 4'-phosphate. ATP + Pantetheine <=> ADP + Pantetheine 4'-phosphate (R02971, EC 2.7.1.33). Catalysed by type III pantothenate kinase: NIES3275_37510.
* N-((R)-Pantothenoyl)-L-cysteine => (R)-4'-Phosphopantothenoyl-L-cysteine. ATP + N-((R)-Pantothenoyl)-L-cysteine <=> ADP + (R)-4'-Phosphopantothenoyl-L-cysteine (R04391, EC 2.7.1.33). Catalysed by type III pantothenate kinase: NIES3275_37510.
